Gut microbiome atlas model msp_0290: Galactose metabolism
Organism: Anaeromassilibacillus sp. Marseille-P3876 (metagenomic species pangenome msp_0290)
18 reactions.
The model file names no subsystems; reactions are grouped by the subsystem or pathway that their identifiers have in BiGG, VMH, KEGG or MetaCyc, so a group may be only a fragment of its pathway.

1. UDPglucose 4-epimerase (rxn00214), EC 5.1.3.2
   UDP-glucose <=> UDP-galactose  (cytosol)

2. UDP-D-galactopyranose furanomutase (rxn00358), EC 5.4.99.9
   UDP-galactose <=> UDP-D-galacto-1,4-furanose  (cytosol)

3. UDPglucose:alpha-D-galactose-1-phosphate uridylyltransferase (rxn00701), EC 2.7.7.12
   UDP-glucose + D-Galactose 1-phosphate <=> UDP-galactose + Glucose-1-phosphate  (cytosol)

4. Galactosylglycerol galactohydrolase (rxn00819), EC 3.2.1.22
   H2O + Galactosylglycerol => Glycerol + Galactose  (cytosol)

5. 1-alpha-D-Galactosyl-myo-inositol galactohydrolase (rxn00890), EC 3.2.1.22
   H2O + Galactinol => Galactose + L-Inositol  (cytosol)

6. 1-alpha-D-Galactosyl-myo-inositol:sucrose (rxn01738), EC 2.4.1.82
   Sucrose + Galactinol <=> L-Inositol + Melitose  (cytosol)

7. Raffinose galactohydrolase (rxn00818), EC 3.2.1.22
   H2O + Melitose => Sucrose + Galactose  (cytosol)

8. alpha-D-Glucoside glucohydrolase (rxn00575), EC 3.2.1.20, 3.2.1.26, 3.2.1.48
   H2O + Sucrose => D-Glucose + D-Fructose  (cytosol)

9. Epimelibiose galactohydrolase (rxn00977), EC 3.2.1.22
   H2O + Epimelibiose => Galactose + D-Mannose  (cytosol)

10. Melibiitol galactohydrolase (rxn02093), EC 3.2.1.22
   H2O + Melibiitol => Galactose + Sorbitol  (cytosol)

11. D-Galactose 6-phosphate ketol-isomerase (rxn02318), EC 5.3.1.26
   6-Phospho-D-galactose <=> D-Tagatose 6-phosphate  (cytosol)

12. ATP:D-tagatose-6-phosphate 1-phosphotransferase (rxn02314), EC 2.7.1.11, 2.7.1.144, 2.7.1.145, 2.7.1.56
   ATP + D-Tagatose 6-phosphate => ADP + D-Tagatose 1,6-biphosphate  (cytosol)

13. ITP:D-Tagatose 6-phosphate 1-phosphotransferase (rxn02317), EC 2.7.1.11
   ITP + D-Tagatose 6-phosphate <=> IDP + D-Tagatose 1,6-biphosphate  (cytosol)

14. CTP:D-Tagatose 6-phosphate 1-phosphotransferase (rxn02315), EC 2.7.1.11
   CTP + D-Tagatose 6-phosphate => CDP + D-Tagatose 1,6-biphosphate  (cytosol)

15. UTP:D-Tagatose 6-phosphate 1-phosphotransferase (rxn02316), EC 2.7.1.11
   UTP + D-Tagatose 6-phosphate => UDP + D-Tagatose 1,6-biphosphate  (cytosol)

16. a-galactosidase (stachyose) (rxn02596), EC 3.2.1.22
   H2O + Stachyose => Galactose + Melitose  (cytosol)

17. rxn03838, EC 3.2.1.22
   H2O + Manninotriose => Galactose + Melibiose  (cytosol)

18. alpha-D-Glucoside glucohydrolase (rxn00817), EC 3.2.1.20, 3.2.1.22
   H2O + Melibiose => D-Glucose + Galactose  (cytosol)